# RNA polymerase - Kyrpidia tusciae
KEGG pathway bts03020
Organism: Kyrpidia tusciae (Prokaryotes > Bacteria > Bacilli > Kyrpidia)
The steps and any description are KEGG's general ones. This genome's genes are matched to them by orthology.
Class: Genetic Information Processing > Transcription

## Genes
Btus_0145: DNA-directed RNA polymerase, beta subunit [K03043; EC 2.7.7.6]
Btus_0146: DNA-directed RNA polymerase, beta' subunit [K03046; EC 2.7.7.6]
Btus_0182: DNA-directed RNA polymerase, alpha subunit [K03040; EC 2.7.7.6]
Btus_1418: DNA-directed RNA polymerase, omega subunit [K03060; EC 2.7.7.6]
Btus_3272: DNA-directed RNA polymerase delta subunit [K03048]
